Lipopolysaccharide Biosynthesis / Recycling in Legionella feeleii WO 44C
Subsystem of EMBL GEMs Legionella feeleii WO 44C, a genome-scale metabolic model of Legionella feeleii WO 44C. It holds 17 reactions and 17 genes.
The model file names no subsystems; reactions are grouped by the subsystem or pathway that their identifiers have in BiGG, VMH, KEGG or MetaCyc, so a group may be only a fragment of its pathway.

1. 3-deoxy -D-manno-octulosonic -acid 8-phosphate synthase (KDOPS), EC 2.5.1.55
   D-Arabinose 5-phosphate + H2O + Phosphoenolpyruvate => 3-Deoxy-D-manno-octulosonate 8-phosphate + Phosphate  (cytosol)
   Genes: WP_058444717.1

2. 3-deoxy-manno-octulosonate-8-phosphatase (KDOPP), EC 3.1.3.45
   H2O + 3-Deoxy-D-manno-octulosonate 8-phosphate => 3-Deoxy-D-manno-2-octulosonate + Phosphate  (cytosol)
   Genes: WP_058443368.1

3. 3-deoxy-manno-octulosonate cytidylyltransferase (KDOCT2), EC 2.7.7.38
   CTP + 3-Deoxy-D-manno-2-octulosonate => CMP-3-deoxy-D-manno-octulosonate + Diphosphate  (cytosol)
   Genes: WP_058446482.1

4. 3-deoxy-D-manno-octulosonic acid transferase (MOAT), EC 2.4.99.12
   CMP-3-deoxy-D-manno-octulosonate + 2,3,2'3'-Tetrakis(beta-hydroxymyristoyl)-D-glucosaminyl-1,6-beta-D-glucosamine 1,4'-bisphosphate => CMP + H+ + KDO-lipid IV(A)  (cytosol)
   Genes: WP_058446583.1

5. 3-deoxy-D-manno-octulosonic acid transferase (MOAT2), EC 2.4.99.13
   CMP-3-deoxy-D-manno-octulosonate + KDO-lipid IV(A) => CMP + H+ + KDO(2)-lipid IV(A)  (cytosol)
   Genes: WP_058446583.1

6. Endotoxin Synthesis (lauroyl transferase) (EDTXS1), EC 2.3.1.241
   Dodecanoyl-ACP (n-C12:0ACP) + KDO(2)-lipid IV(A) => Acyl carrier protein + KDO(2)-lipid IV(A) with laurate  (cytosol)
   Genes: WP_058447287.1

7. UDP-N-acetylglucosamine acyltransferase (UAGAAT), EC 2.3.1.129
   (R)-3-Hydroxytetradecanoyl-[acyl-carrier protein] + UDP-N-acetyl-D-glucosamine <=> Acyl carrier protein + UDP-3-O-(3-hydroxytetradecanoyl)-N-acetylglucosamine  (cytosol)
   Genes: WP_058446016.1 or WP_058446759.1 or (WP_058443967.1 and WP_058446759.1)

8. UDP-3-O-acetylglucosamine deacetylase (UHGADA), EC 3.5.1.108
   H2O + UDP-3-O-(3-hydroxytetradecanoyl)-N-acetylglucosamine => Acetate + UDP-3-O-(3-hydroxytetradecanoyl)-D-glucosamine  (cytosol)
   Genes: WP_058443797.1

9. UDP-3-O-(3-hydroxymyristoyl)glucosamine acyltransferase (U23GAAT), EC 2.3.1.191
   (R)-3-Hydroxytetradecanoyl-[acyl-carrier protein] + UDP-3-O-(3-hydroxytetradecanoyl)-D-glucosamine => Acyl carrier protein + H+ + UDP-2,3-bis(3-hydroxytetradecanoyl)glucosamine  (cytosol)
   Genes: WP_058445833.1 or WP_058446763.1

10. Lipid A disaccaride synthase (LPADSS), EC 2.4.1.182
   2,3-Bis(3-hydroxytetradecanoyl)-beta-D-glucosaminyl 1-phosphate + UDP-2,3-bis(3-hydroxytetradecanoyl)glucosamine => H+ + Lipid A Disaccharide + UDP  (cytosol)
   Genes: WP_058443740.1

11. Tetraacyldisaccharide 4'kinase (TDSK), EC 2.7.1.130
   ATP + Lipid A Disaccharide => ADP + H+ + 2,3,2'3'-Tetrakis(beta-hydroxymyristoyl)-D-glucosaminyl-1,6-beta-D-glucosamine 1,4'-bisphosphate  (cytosol)
   Genes: WP_058444031.1

12. UDP-sugar hydrolase (USHD), EC 3.6.1.54
   H2O + UDP-2,3-bis(3-hydroxytetradecanoyl)glucosamine => 2 H+ + 2,3-Bis(3-hydroxytetradecanoyl)-beta-D-glucosaminyl 1-phosphate + UMP  (cytosol)
   Genes: WP_058448056.1

13. Endotoxin Synthesis (myristoyl transferase) (EDTXS2), EC 2.3.1.243
   KDO(2)-lipid IV(A) with laurate + Myristoyl-ACP (n-C14:0ACP) => Acyl carrier protein + KDO(2)-lipid (A)  (cytosol)

14. Lipid A transport via ABC system (periplasm) (LIPAabcpp)
   ATP [cytosol] + H2O [cytosol] + KDO(2)-lipid (A) [cytosol] => ADP [cytosol] + H+ [cytosol] + Phosphate [cytosol] + KDO(2)-lipid (A) [periplasm]
   Genes: WP_058444161.1 or WP_058445062.1

15. Lipid A transport via vector (periplasm to extracellular) (LIPAtex)
   KDO(2)-lipid (A) [periplasm] => KDO(2)-lipid (A) [extracellular space]

16. Lipid A:hexadecanoate transferase (n-C16:0) (extracellular membrane) (LIPAHTex)
   H+ + Hexadecanoate (n-C16:0) + KDO(2)-lipid (A) => H2O + Hepta-acylated KDO(2)-lipid (A)  (extracellular space)
   Genes: WP_058446470.1

17. Core oligosaccharide lipid A:hexadecanoate transferase (n-C16:0) (extracellular membrane) (LIPAHT2ex)
   Core oligosaccharide lipid A + H+ + Hexadecanoate (n-C16:0) => H2O + Hepta-acylated core oligosaccharide lipid A (E. coli)  (extracellular space)
   Genes: WP_058446470.1

Genes: WP_058447287.1, WP_058446482.1, WP_058443368.1, WP_058444717.1, WP_058444161.1, WP_058445062.1, WP_058446470.1, WP_058443740.1, WP_058446583.1, WP_058444031.1, WP_058445833.1, WP_058446763.1, WP_058446016.1, WP_058446759.1, WP_058443967.1, WP_058443797.1, WP_058448056.1